Solute transport > carrier-mediated transport > APC superfamily > SulP family
Chenopodium quinoa, MapMan bin assignment (MapMan store resource 546)

Identifier: 24.2.3.1
Parent bin: Solute transport > carrier-mediated transport > APC superfamily
Child terms with annotated genes: Solute transport > carrier-mediated transport > APC superfamily > SulP family > sulfate transporter (SULTR) (19); Solute transport > carrier-mediated transport > APC superfamily > SulP family > molybdate transporter (MOT) (1)

Solute transport > carrier-mediated transport > APC superfamily > SulP family > sulfate transporter (SULTR) (19):
- aur62021523-ra
- aur62032296-ra
- aur62034359-ra
- aur62035960-ra
- aur62011985-ra
- aur62043358-ra
- aur62023028-ra
- aur62011012-ra
- aur62043955-ra
- aur62011011-ra
- aur62022346-ra
- aur62021522-ra
- aur62016440-ra
- aur62011625-ra
- aur62022529-ra
- aur62034702-ra
- aur62031293-ra
- aur62011984-ra
- aur62027380-ra

Solute transport > carrier-mediated transport > APC superfamily > SulP family > molybdate transporter (MOT) (1):
aur62003811-ra
